Organism: Tripterygium wilfordii. Proteins placed by automatic annotation (unreviewed entries).

Sub-pathway: D-glucuronate from myo-inositol
Step 1 of 1: inositol oxygenase (EC 1.13.99.1). Genes: HS088_TW23G00773 (A0A7J7BWH3), HS088_TW22G00530 (A0A7J7BZ98), HS088_TW04G00474 (A0A7J7DQH4), HS088_TW03G00365 (A0A7J7DUK0)
  myo-inositol + O2 = D-glucuronate + H2O + H(+) [RHEA:23696]

Pathway: myo-inositol degradation into D-glucuronate (polyol metabolism) in Tripterygium wilfordii.
